D-alanine biosynthesis in Micromonospora echinospora

Class: Amino-acid biosynthesis. Proteins placed by automatic annotation (unreviewed entries).

Sub-pathway: D-alanine from L-alanine
Step 1 of 1: alanine racemase (EC 5.1.1.1). Genes: GA0070618_2911 (A0A1C4XB77)
  L-alanine = D-alanine [RHEA:20249]
